Limnobacter_thiooxidans (zimmermann-kogadeeva-group/Practical_Metabolic_modelling): Amino Acid Metabolism
Organism: Limnobacter thiooxidans
15 reactions and 6 genes.
The model file names no subsystems; reactions are grouped by the subsystem or pathway that their identifiers have in BiGG, VMH, KEGG or MetaCyc, so a group may be only a fragment of its pathway.

reaction | equation | compartment | EC | gene rule | PMID
AMPEP1: Aminopeptidase | Gly asn L + H2O <=> L-Asparagine + Glycine | cytosol | - | contig_1_2216 | -
AMPEP10: Aminopeptidase | Gly asp L + H2O <=> L-Aspartate + Glycine | cytosol | - | contig_1_2216 | -
AMPEP13: Aminopeptidase | Ala L asp L + H2O <=> L-Alanine + L-Aspartate | cytosol | - | contig_1_2216 | -
AMPEP14: Aminopeptidase | H2O + H+ + Met L ala L C8H16N2O3S <=> L-Alanine + L-Methionine | cytosol | - | contig_1_2216 | -
AMPEP5: Aminopeptidase | Ala L glu L + H2O <=> L-Alanine + L-Glutamate | cytosol | - | contig_1_2216 | -
AMPEP8: Aminopeptidase | Gly glu L + H2O <=> L-Glutamate + Glycine | cytosol | - | contig_1_2216 | -
ORNTAC: Ornithine transacetylase | N2-Acetyl-L-ornithine + L-Glutamate <=> N-Acetyl-L-glutamate + Ornithine | cytosol | 2.3.1.35 | contig_1_2367 | -
LASP2OA: L-Aspartate 2-oxoglutarate aminotransferase | L-Arogenate + Oxaloacetate <=> L-Aspartate + Prephenate + H+ | cytosol | - | contig_1_2815 | -
AMPEP11: Aminopeptidase | Gly pro L C7H12N2O3 + H2O => Glycine + H+ + L-Proline | cytosol | - | contig_1_2216 | -
AMPEP15: Aminopeptidase | H2O + Proline-histidine-glutamine tripeptide => L-Glutamate + L-Histidine + L-Proline | cytosol | - | contig_1_2216 | -
AMPEP18: Aminopeptidase | H2O + Serine-glutamine-glycine tripeptide => L-Glutamate + Glycine + L-Serine | cytosol | - | contig_1_2216 | -
HISTP_1: Histidinol-phosphatase | H2O + L-Histidinol phosphate => L-Histidinol + Phosphate | cytosol | - | contig_1_1831 | -
PTHRP: Phospho-threonine phosphatase | H2O + L-Threonine O-3-phosphate <=> Phosphate + L-Threonine | cytosol | - | contig_1_211 | -
PUTA3 | L-Glutamate 5-semialdehyde + H2O + NAD+ => L-Glutamate + 2 H+ + NADH | cytosol | 1.2.1.88, 1.5.1.12 | contig_1_412 | -
PHPYROX: Phenylpyruvate oxidation chemical | O2 + Phenylpyruvate <=> Benzaldehyde + H+ + Oxalate | cytosol | - | - | -

Genes: contig_1_2216, contig_1_1831, contig_1_2815, contig_1_2367, contig_1_211, contig_1_412